# Cysteine and methionine metabolism - Candidatus Nesciobacter abundans
KEGG pathway nabu00270
Organism: Candidatus Nesciobacter abundans (Prokaryotes > Bacteria > Alphaproteobacteria > Nesciobacter)
Derived from the reference map by orthology, which does not show that the pathway is active here.
Only part of this genome's gene assignments is listed here.
Class: Metabolism > Amino acid metabolism

Reactions:
- L-Aspartate => 4-Phospho-L-aspartate. ATP + L-Aspartate <=> ADP + 4-Phospho-L-aspartate (R00480, EC 2.7.2.4). Catalysed by aspartate kinase: FZC36_01200.
- O-Phospho-L-serine <=> 3-Phosphonooxypyruvate. O-Phospho-L-serine + 2-Oxoglutarate <=> 3-Phosphonooxypyruvate + L-Glutamate (R04173, EC 2.6.1.52). Catalysed by phosphoserine aminotransferase: FZC36_01235.
